Lactobacillus parakefiri strain KR (Tjmoutinho/Lactobacillus): Pentose and glucuronate interconversions
Organism: Lentilactobacillus parakefiri
14 reactions and 22 genes.
The model file names no subsystems; reactions are grouped by the subsystem or pathway that their identifiers have in BiGG, VMH, KEGG or MetaCyc, so a group may be only a fragment of its pathway.

reaction | equation | compartment | EC | gene rule | PMID
ATP:D-ribulose 5-phosphotransferase | ATP + D-Ribulose ⇌ ADP + H+ + D-Ribulose5-phosphate | cytosol | 2.7.1.16, 2.7.1.47 | 152332_._5_._peg_._2314 or 152332_._5_._peg_._1329 | -
D-xylose aldose-ketose-isomerase | Xylose ⇌ D-Lyxulose | cytosol | 5.3.1.5 | 152332_._5_._peg_._195 | -
ATP:D-xylulose 5-phosphotransferase | ATP + D-Lyxulose ⇌ ADP + H+ + D-Xylulose5-phosphate | cytosol | 2.7.1.17 | 152332_._5_._peg_._2359 | -
L-ribulose-5-phosphate 4-epimerase | L-ribulose-5-phosphate ⇌ D-Xylulose5-phosphate | cytosol | 5.1.3.4 | 152332_._5_._peg_._2313 | -
UTP:alpha-D-glucose-1-phosphate uridylyltransferase | UTP + Glucose-1-phosphate ⇌ PPi + UDP-glucose | cytosol | 2.7.7.9 | 152332_._5_._peg_._382 | -
D-Galacturonate aldose-ketose-isomerase | D-Galacturonate ⇌ D-Tagaturonate | cytosol | 5.3.1.12 | 152332_._5_._peg_._1507 or 152332_._5_._peg_._512 | -
D-Mannonate:NAD+ 5-oxidoreductase | NAD + D-Mannonate ⇌ NADH + H+ + D-Fructuronate | cytosol | 1.1.1.57 | 152332_._5_._peg_._509 or 152332_._5_._peg_._510 or 152332_._5_._peg_._511 | -
D-glucuronate aldose-ketose-isomerase | Glucuronate ⇌ D-Fructuronate | cytosol | 5.3.1.12 | 152332_._5_._peg_._1507 or 152332_._5_._peg_._512 | -
L-Arabitol:NADP+ 1-oxidoreductase | NADP + L-Lyxitol ⇌ NADPH + H+ + L-Arabinose | cytosol | 1.1.1.21 | 152332_._5_._peg_._1157 or 152332_._5_._peg_._1333 or 152332_._5_._peg_._1519 or 152332_._5_._peg_._2324 | -
L-Arabinose aldose-ketose-isomerase | L-Arabinose ⇌ L-Ribulose | cytosol | 5.3.1.4 | 152332_._5_._peg_._1517 | -
ATP:L-ribulose 5-phosphotransferase | ATP + L-Ribulose ⇌ ADP + H+ + L-ribulose-5-phosphate | cytosol | 2.7.1.16 | 152332_._5_._peg_._2314 | -
D-mannonate hydro-lyase | D-Mannonate → H2O + 2-keto-3-deoxygluconate | cytosol | 4.2.1.8 | 152332_._5_._peg_._2508 or 152332_._5_._peg_._2533 or 152332_._5_._peg_._2534 | -
2-Dehydro-3-deoxy-D-gluconate:NAD+ 5-oxidoreductase | NAD + 2-keto-3-deoxygluconate ⇌ NADH + H+ + 2,5-Diketo-3-deoxy-D-gluconate | cytosol | 1.1.1.125, 1.1.1.127 | 152332_._5_._peg_._557 or 152332_._5_._peg_._557 | -
L-xylulose 1-phosphate glycolaldehyde-lyase (glycerone-phosphate-forming) | L-Xylulose 1-phosphate ⇌ Glycerone-phosphate + Glycolaldehyde | cytosol | 4.1.2.19 | 152332_._5_._peg_._1981 or 152332_._5_._peg_._477 | -